# RNA biosynthesis > RNA polymerase II-dependent transcription > transcription elongation

Organism: Triticum dicoccoides
Source: MapMan bin assignment (PLAZA 5.0)

RNA biosynthesis > RNA polymerase II-dependent transcription > transcription elongation > PAF1C transcription initiation and elongation complex (17):
TRIDC5BG061370, TRIDC3BG001550, TRIDC3BG016610, TRIDC4BG023690, LOC119285974, TRIDC1BG054750, TRIDC3AG002080, TRIDC5AG014960, LOC119354705, TRIDC6AG048060, TRIDC7AG041660, LOC119363912, TRIDC6BG056170, TRIDC7BG033060, LOC119303188, LOC119295863, LOC119307893

RNA biosynthesis > RNA polymerase II-dependent transcription > transcription elongation > ELONGATOR transcription elongation complex (15):
- LOC119325850 (elongator complex protein 2-like)
- TRIDC3BG017450
- TRIDC7AG073250
- TRIDC4AG006340
- LOC119354130 (elongator complex protein 1-like)
- TRIDC4BG035790
- LOC119303852 (protein KTI12 homolog)
- LOC119312555 (protein KTI12 homolog)
- LOC119285347 (elongator complex protein 6-like)
- TRIDC7BG069490
- TRIDC4BG044820
- TRIDC2AG049740
- TRIDC2BG052640
- LOC119366719 (elongator complex protein 2-like)
- LOC119363314 (elongator complex protein 1-like)

RNA biosynthesis > RNA polymerase II-dependent transcription > transcription elongation > SPT4-SPT5 transcription elongation complex (6):
LOC119318028, LOC119324757, LOC119340587, LOC119353745, LOC119362924, TRIDC7AG020890

RNA biosynthesis > RNA polymerase II-dependent transcription > transcription elongation > SPT6-IWS1 transcription elongation complex (4):
- TRIDC1AG046350
- TRIDC1BG052450
- TRIDC3AG008390
- TRIDC3BG011480

RNA biosynthesis > RNA polymerase II-dependent transcription > transcription elongation > regulatory protein (MINIYO) (2):
LOC119331829, LOC119342081

RNA biosynthesis > RNA polymerase II-dependent transcription > transcription elongation > TFIIs transcription elongation factor (2):
- TRIDC5BG072270
- TRIDC5AG067080

Identifier: 15.3.5
Parent bin: RNA biosynthesis > RNA polymerase II-dependent transcription
Child terms with annotated genes: RNA biosynthesis > RNA polymerase II-dependent transcription > transcription elongation > PAF1C transcription initiation and elongation complex (17); RNA biosynthesis > RNA polymerase II-dependent transcription > transcription elongation > ELONGATOR transcription elongation complex (15); RNA biosynthesis > RNA polymerase II-dependent transcription > transcription elongation > SPT4-SPT5 transcription elongation complex (6); RNA biosynthesis > RNA polymerase II-dependent transcription > transcription elongation > SPT6-IWS1 transcription elongation complex (4); RNA biosynthesis > RNA polymerase II-dependent transcription > transcription elongation > regulatory protein (MINIYO) (2); RNA biosynthesis > RNA polymerase II-dependent transcription > transcription elongation > TFIIs transcription elongation factor (2)
